Sulfur metabolism - Aspergillus chevalieri
KEGG pathway ache00920
Organism: Aspergillus chevalieri (Eukaryotes > Fungi > Ascomycetes > Eurotiomycetes)
The steps and any description are KEGG's general ones. This genome's genes are matched to them by orthology.
Only part of this genome's gene assignments is listed here.
Class: Metabolism > Energy metabolism

Sulfur is an essential element for life and the metabolism of organic sulfur compounds plays an important role in the global sulfur cycle. Sulfur occurs in various oxidation states ranging from +6 in sulfate to -2 in sulfide (H2S). Sulfate reduction can occur in both an energy consuming assimilatory pathway and an energy producing dissimilatory pathway. The assimilatory pathway, which is found in a wide range of organisms, produces reduced sulfur compounds for the biosynthesis of S-containing amino acids and does not lead to direct excretion of sulfide. In the dissimilatory pathway, which is restricted to obligatory anaerobic bacterial and archaeal lineages, sulfate (or sulfur) is the terminal electron acceptor of the respiratory chain producing large quantities of inorganic sulfide. Both pathways start from the activation of sulfate by reaction with ATP to form adenylyl sulfate (APS). In the assimilatory pathway APS is converted to 3'-phosphoadenylyl sulfate (PAPS) and then reduced to sulfite, and sulfite is further reduced to sulfide by the assimilatory sulfite reductase. In the dissimilatory pathway APS is directly reduced to sulfite, and sulfite is further reduced to sulfide by the dissimilatory sulfite reductase. The capacity for oxidation of sulfur is quite widespread among bacteria and archaea, comprising phototrophs and chemolithoautotrophs. The SOX (sulfur-oxidation) system is a well-known sulfur oxidation pathway and is found in both photosynthetic and non-photosynthetic sulfur-oxidizing bacteria. Green sulfur bacteria and purple sulfur bacteria carry out anoxygenic photosynthesis with reduced sulfur compounds such as sulfide and elemental sulfur, as well as thiosulfate (in some species with the SOX system), as the electron donor for photoautotrophic growth. In some chemolithoautotrophic sulfur oxidizers (such as Thiobacillus denitrificans), it has been suggested that dissimilatory sulfur reduction enzymes operate in the reverse direction, forming a sulfur oxidation pathway from sulfite to APS and then to sulfate.

Assimilatory sulfate reduction, sulfate => H2S (module M00176, partly present)
1) Sulfate <=> Adenylyl sulfate. ATP + Sulfate <=> Diphosphate + Adenylyl sulfate (R00529, EC 2.7.7.4). Catalysed by sulfate adenylyltransferase: MET3 (ACHE_70423A).
2) Adenylyl sulfate => 3'-Phosphoadenylyl sulfate. ATP + Adenylyl sulfate <=> ADP + 3'-Phosphoadenylyl sulfate (R00509, EC 2.7.1.25). Catalysed by adenylylsulfate kinase: MET14 (ACHE_30139S).
3) 3'-Phosphoadenylyl sulfate => Sulfite. Thioredoxin + 3'-Phosphoadenylyl sulfate <=> Thioredoxin disulfide + Sulfite + Adenosine 3',5'-bisphosphate (R02021, EC 1.8.4.8). Catalysed by phosphoadenosine phosphosulfate reductase: ACHE_70424A.
4) Sulfite <=> Hydrogen sulfide. Hydrogen sulfide + 3 NADP+ + 3 H2O <=> Sulfite + 3 NADPH + 3 H+ (R00858, EC 1.8.1.2). Catalysed by sulfite reductase (NADPH) hemoprotein beta-component: ACHE_51241S.

Further reactions
- O-Acetyl-L-serine + Hydrogen sulfide => L-Cysteine. O-Acetyl-L-serine + Hydrogen sulfide <=> L-Cysteine + Acetate (R00897, EC 2.5.1.47). Catalysed by cysteine synthase: ACHE_51037S, ACHE_60595S; O-acetylhomoserine/O-acetylserine sulfhydrylase: ACHE_60761A.
- Sulfate <=> Adenylyl sulfate. ADP + Sulfate <=> Orthophosphate + Adenylyl sulfate (R00530, EC 2.7.7.5). Catalysed by sulfate adenylyltransferase (ADP) / ATP adenylyltransferase: APA2 (ACHE_60614S).
- 3'-Phosphoadenylyl sulfate => Adenylyl sulfate. 3'-Phosphoadenylyl sulfate + H2O <=> Adenylyl sulfate + Orthophosphate (R00508, EC 3.1.3.7). Catalysed by 3'(2'), 5'-bisphosphate nucleotidase: ACHE_31096A, ACHE_80701A.
- Sulfite => Sulfate. Sulfite + Oxygen + H2O <=> Sulfate + Hydrogen peroxide (R00533, EC 1.8.3.1). Catalysed by sulfite oxidase: ACHE_51038A.
- O-Succinyl-L-homoserine + Hydrogen sulfide => Succinate + L-Homocysteine. O-Succinyl-L-homoserine + Hydrogen sulfide <=> L-Homocysteine + Succinate (R01288, EC 2.5.1.48). Catalysed by cystathionine gamma-synthase: ACHE_50114A, ACHE_50504A, ACHE_70546S.
- Hydrogen sulfide => S-Sulfanylglutathione. Hydrogen sulfide + Glutathione + Quinone <=> S-Sulfanylglutathione + Hydroquinone (R11929, EC 1.8.5.8). Catalysed by eukaryotic sulfide quinone oxidoreductase: ACHE_70622S.
- Thiosulfate => Sulfite. Thiosulfate + Cyanide ion <=> Sulfite + Thiocyanate (R01931, EC 2.8.1.1). Catalysed by thiosulfate/3-mercaptopyruvate sulfurtransferase: ACHE_70644S, ACHE_80146S.
- L-Homoserine => O-Succinyl-L-homoserine. Succinyl-CoA + L-Homoserine <=> CoA + O-Succinyl-L-homoserine (R01777, EC 2.3.1.46). Catalysed by homoserine O-acetyltransferase/O-succinyltransferase: MET2 (ACHE_20344A).
